One subsystem of EMBL GEMs Pelobacter acetylenicus DSM 3246, a genome-scale metabolic model of Pelobacter acetylenicus DSM 3246: 33 reactions and 36 genes.
The model file names no subsystems; reactions are grouped by the subsystem or pathway that their identifiers have in BiGG, VMH, KEGG or MetaCyc, so a group may be only a fragment of its pathway.

1. 2 Phosphoglycolate transport inout via proton symport
   H+ [extracellular space] + 2-Phosphoglycolate [extracellular space] <=> 2-Phosphoglycolate [cytosol] + H+ [cytosol]

2. R R  butanediol transport
   R R 2 3 Butanediol [cytosol] <=> R R 2 3 Butanediol [extracellular space]

3. Calcium efflux  via ABC system, EC 3.6.3, 3.6.3.8
   ATP [cytosol] + Calcium [cytosol] + H2O [cytosol] => ADP [cytosol] + H+ [cytosol] + Phosphate [cytosol] + Calcium [extracellular space]
   Genes: WP_072285881.1

4. Cadminum transport out via antiport
   Cadmium [cytosol] + H+ [extracellular space] + Potassium [extracellular space] => H+ [cytosol] + Potassium [cytosol] + Cadmium [extracellular space]

5. Citrate transport in via Ni complex
   Citrate [extracellular space] + H+ [extracellular space] + Nickel [extracellular space] => Citrate [cytosol] + H+ [cytosol] + Nickel [cytosol]

6. Cobalt (Co+2) transport via diffusion (extracellular to cytoplasm)
   Co2+ [cytosol] <=> Co2+ [extracellular space]
   Genes: WP_072288017.1

7. Cys Gly transport in via symport
   Cys-Gly [extracellular space] + H+ [extracellular space] => Cys-Gly [cytosol] + H+ [cytosol]

8. Diacetyl transport out via proton antiport
   H+ [extracellular space] + Diacetyl [cytosol] => H+ [cytosol] + Diacetyl [extracellular space]

9. Dodecanoate transport via proton symport
   Dodecanoate (n-C12:0) [periplasm] + H+ [periplasm] => Dodecanoate (n-C12:0) [cytosol] + H+ [cytosol]

10. Fructose 6 phosphate transport via phosphate antiport
   2 Phosphate [cytosol] + D-Fructose 6-phosphate [extracellular space] => D-Fructose 6-phosphate [cytosol] + 2 Phosphate [extracellular space]

11. Iron (II) transport via ABC system
   ATP [cytosol] + H2O [cytosol] + Fe2+ [extracellular space] => ADP [cytosol] + Fe2+ [cytosol] + H+ [cytosol] + Phosphate [cytosol]
   Genes: WP_072285856.1 or WP_072286899.1 or (WP_072285855.1 and WP_072285856.1)

12. Iron (III) transport via ABC system, EC 3.6.3.30
   ATP [cytosol] + H2O [cytosol] + Fe3+ [extracellular space] => ADP [cytosol] + Fe3+ [cytosol] + H+ [cytosol] + Phosphate [cytosol]
   Genes: (WP_072286296.1 and WP_072286298.1 and WP_072286668.1) or (WP_072286296.1 and WP_072286668.1 and WP_072286673.1) or (WP_072286298.1 and WP_072286668.1 and WP_072286674.1) or (WP_072286668.1 and WP_072286673.1 and WP_072286674.1)

13. Folate transport via proton simport
   H+ [extracellular space] + Folate [extracellular space] <=> H+ [cytosol] + Folate [cytosol]

14. Formate transport in via proton symport
   Formate [extracellular space] + H+ [extracellular space] => Formate [cytosol] + H+ [cytosol]
   Genes: WP_072287818.1

15. D-fructose transport via PEP:Pyr PTS
   Phosphoenolpyruvate [cytosol] + D-Fructose [extracellular space] => D-Fructose 1-phosphate [cytosol] + Pyruvate [cytosol]
   Genes: WP_072287902.1 or (WP_072287897.1 and WP_072287902.1 and WP_072288206.1)

16. Potassium transport via uniport (facilitated diffusion)
   Potassium [extracellular space] => Potassium [cytosol]
   Genes: WP_072286928.1

17. L lysine transport out via proton antiport reversible
   L-Lysine [cytosol] + H+ [extracellular space] => H+ [cytosol] + L-Lysine [extracellular space]
   Genes: WP_072286180.1

18. Malate HNa lactate antiporter
   L-Lactate [cytosol] + Sodium [cytosol] + 2 H+ [extracellular space] + L-Malate [extracellular space] => 2 H+ [cytosol] + L-Malate [cytosol] + L-Lactate [extracellular space] + Sodium [extracellular space]

19. Maltose transport via ABC system, EC 3.6.3.19
   ATP [cytosol] + H2O [cytosol] + Maltose [extracellular space] => ADP [cytosol] + H+ [cytosol] + Maltose [cytosol] + Phosphate [cytosol]

20. MAN1P transport inout via proton symport
   H+ [extracellular space] + D-Mannose 1-phosphate [extracellular space] <=> H+ [cytosol] + D-Mannose 1-phosphate [cytosol]

21. MAN6P transport inout via proton symport
   H+ [extracellular space] + D-Mannose 6-phosphate [extracellular space] <=> H+ [cytosol] + D-Mannose 6-phosphate [cytosol]

22. Magnesium transport in/out via permease (no H+)
   Magnesium [extracellular space] => Magnesium [cytosol]
   Genes: WP_072286147.1 or WP_072288017.1

23. Molybdate transport via ABC system, EC 3.6.3.29
   ATP [cytosol] + H2O [cytosol] + Molybdate [extracellular space] => ADP [cytosol] + H+ [cytosol] + Molybdate [cytosol] + Phosphate [cytosol]
   Genes: WP_072286667.1 or (WP_072286039.1 and WP_072286444.1 and WP_072286447.1) or (WP_072287301.1 and WP_072502010.1 and WP_083558763.1) or (WP_072286846.1 and WP_072286847.1 and WP_072286848.1 and WP_072287994.1)

24. Nitrite transport in via proton symport, reversible
   H+ [extracellular space] + Nitrite [extracellular space] <=> H+ [cytosol] + Nitrite [cytosol]

25. Octadecanoate transport via proton symport
   H+ [periplasm] + Octadecanoate (n-C18:0) [periplasm] => H+ [cytosol] + Octadecanoate (n-C18:0) [cytosol]
   Genes: WP_072286311.1

26. Octadecenoate transport via proton symport
   H+ [periplasm] + Octadecenoate (n-C18:1) [periplasm] => H+ [cytosol] + Octadecenoate (n-C18:1) [cytosol]
   Genes: WP_072286311.1

27. PACt2r
   H+ [extracellular space] + Phenylacetic acid [extracellular space] <=> H+ [cytosol] + Phenylacetic acid [cytosol]

28. Phosphate transport via ABC system, EC 3.6.3.27
   ATP [cytosol] + H2O [cytosol] + Phosphate [extracellular space] => ADP [cytosol] + H+ [cytosol] + 2 Phosphate [cytosol]
   Genes: WP_072286052.1 or WP_072288012.1 or (WP_072286052.1 and WP_072286168.1 and WP_072286169.1 and WP_072286170.1)

29. Phosphate transport in/out via three Na+ symporter
   3 Sodium [extracellular space] + Phosphate [extracellular space] => 3 Sodium [cytosol] + Phosphate [cytosol]
   Genes: WP_072286909.1

30. Inorganic diphosphatase (sodium translocation)
   H2O [cytosol] + Sodium [cytosol] + Diphosphate [cytosol] => H+ [cytosol] + 2 Phosphate [cytosol] + Sodium [extracellular space]
   Genes: WP_072285420.1

31. Sulfur diffusion
   Sulfur [extracellular space] <=> Sulfur [cytosol]
   Genes: none (spontaneous)

32. Sulfate transport via ABC system, EC 3.6.3.25
   ATP [cytosol] + H2O [cytosol] + Sulfate [extracellular space] => ADP [cytosol] + H+ [cytosol] + Phosphate [cytosol] + Sulfate [cytosol]
   Genes: WP_072286846.1 and WP_072286847.1 and WP_072286848.1 and WP_072287994.1

33. Thiosulfate transport via ABC system, EC 3.6.3.25
   ATP [cytosol] + H2O [cytosol] + Thiosulfate [extracellular space] => ADP [cytosol] + H+ [cytosol] + Phosphate [cytosol] + Thiosulfate [cytosol]
   Genes: WP_072286846.1 and WP_072286847.1 and WP_072286848.1 and WP_072287994.1

Genes: WP_072285881.1, WP_072288017.1, WP_072285856.1, WP_072286899.1, WP_072285855.1, WP_072286296.1, WP_072286298.1, WP_072286668.1, WP_072286673.1, WP_072286674.1, WP_072287818.1, WP_072287902.1, WP_072287897.1, WP_072288206.1, WP_072286928.1, WP_072286180.1, WP_072286147.1, WP_072286667.1, WP_072286039.1, WP_072286444.1, WP_072286447.1, WP_072287301.1, WP_072502010.1, WP_083558763.1, WP_072286846.1, WP_072286847.1, WP_072286848.1, WP_072287994.1, WP_072286311.1, WP_072286052.1, WP_072288012.1, WP_072286168.1, WP_072286169.1, WP_072286170.1, WP_072286909.1, WP_072285420.1

Subsystem: Transport